Organism: Methylotuvimicrobium alcaliphilum 20Z. Proteins placed by automatic annotation (unreviewed entries).

Sub-pathway: L-threonine from L-aspartate
Step 1 of 5: aspartate kinase (EC 2.7.2.4). Genes: ask (MEALZ_2844, G4T0B8)
  L-aspartate + ATP = 4-phospho-L-aspartate + ADP [RHEA:23776]
Step 2 of 5: aspartate-semialdehyde dehydrogenase (EC 1.2.1.11). Genes: asdB (MEALZ_3526, G4SVV3)
  L-aspartate 4-semialdehyde + phosphate + NADP(+) = 4-phospho-L-aspartate + NADPH + H(+) [RHEA:24284]
Step 3 of 5: homoserine dehydrogenase (EC 1.1.1.3). Genes: hom (MEALZ_1561, G4SZB1)
  L-homoserine + NAD(+) = L-aspartate 4-semialdehyde + NADH + H(+) [RHEA:15757]
Step 4 of 5: homoserine kinase (EC 2.7.1.39). Genes: thrB (MEALZ_0955, G4T3V0)
  L-homoserine + ATP = O-phospho-L-homoserine + ADP + H(+) [RHEA:13985]
Step 5 of 5: threonine synthase (EC 4.2.3.1). Genes: thrC (MEALZ_1562, G4SZB2)
  O-phospho-L-homoserine + H2O = L-threonine + phosphate [RHEA:10840]

Pathway: L-threonine biosynthesis (amino-acid biosynthesis) in Methylotuvimicrobium alcaliphilum 20Z.
